Organism: Helianthus annuus
Source: MapMan bin assignment (PLAZA 5.0)

Genes assigned to this bin (4):
HanXRQChr09g0244481, HanXRQChr10g0308511, HanXRQChr10g0309181, HanXRQChr12g0358341

MapMan bin: Redox homeostasis > tocopherol biosynthesis > homogentisate phytyltransferase (VTE2/HPT)
Identifier: 10.6.3
Parent bin: Redox homeostasis > tocopherol biosynthesis
